Organism: Candidatus Rhabdochlamydia porcellionis 15C, genome GCF_015356815.2 (Chlamydiota); 5 of 27 orthologous groups of one pathway present.

- GspD, Type II/type III secretion systems/type IV pilus secretin GspD/PulD/PilQ/YscC/InvG/EscC/HrcC,GspD/ SctC family (COG1450): RHAB15C_RS00280 (WP_194845889.1, 764 aa), RHAB15C_RS01250 (WP_194845512.1, 1198 aa), RHAB15C_RS05610 (WP_194844730.1, 535 aa)
- GspE, Type II secretion system/type IV pilus assembly ATPase GspE/PulE/PilB (COG2804): RHAB15C_RS00285 (WP_246587561.1, 549 aa)
- GspF, Type II secretion system/type IV pilus membrane platform protein GspF/PulF/PilC (COG1459): RHAB15C_RS00290 (WP_194845890.1, 392 aa)
- GspL, Type II secretion system/type IV pilus alignment protein GspL/PulL/PilM (COG4972): RHAB15C_RS07005 (WP_194845823.1, 467 aa)
- GspO, Type II secretion system/type IV prepilin peptidase GspO/PulO/PilD (COG2165): RHAB15C_RS00295 (WP_194845891.1, 127 aa), RHAB15C_RS00300 (WP_194845892.1, 168 aa), RHAB15C_RS06700 (WP_194845113.1, 192 aa)
Not found in this genome: EpsS (COG6003), FimT (COG4970), GspC (COG3031), GspM (COG3166), GspN (COG6001), GspO (COG1989), GspS (COG6002), ComE (COG4796), PulJ (COG4795), PilO (COG3167), FimV (COG3170), PilA (COG4969), PilE (COG4968), PilF (COG3063), PilJ (COG6004), PilT (COG2805), PilV (COG4967), PilW (COG4966), PilX (COG4726), PilY1 (COG3419), PilX2 (COG6006), PilY2 (COG6005)

Pathway or system: Type II secretion/Type IV pili.
